One subsystem of ccrgem Chondrus 1.3, a genome-scale metabolic model of Chondrus crispus: 3 reactions and 7 genes.

reaction | equation | compartment | EC | gene rule | PMID
L-O-Phosphoserine phosphohydrolase | H2O + 3-phospho-L-serine -> phosphate + L-serine | cytosol | - | (CHC_T00005163001_1) or (CHC_T00006166001_1) or (CHC_T00007222001_1) | -
3-Phospho-D-glycerate:NAD+ 2-oxidoreductase | 3-phospho-D-glycerate + NAD+ <-> H+ + 3-phospho-hydroxypyruvate + NADH | cytosol | - | (CHC_T00003586001_1) or (CHC_T00009221001_1) | -
phosphoserine aminotransferase | 3-phospho-L-serine + 2-oxoglutarate <-> L-glutamate + 3-phospho-hydroxypyruvate | cytosol | - | (CHC_T00009221001_1) or (CHC_T00009221001) or (CHC_T00000094001_1) | -

Subsystem: L-serine biosynthesis I